# Protein biosynthesis > organelle machinery > plastidial ribosome > large ribosomal subunit proteome > component psRPL27

Organism: Daucus carota
Source: MapMan bin assignment (PLAZA 5.0)

Genes assigned to this bin (1):
- DCAR_015103

Identifier: 17.7.2.1.23
Parent bin: Protein biosynthesis > organelle machinery > plastidial ribosome > large ribosomal subunit proteome
